Pathway: Valine, leucine and isoleucine biosynthesis - Mycolicibacterium aurum
KEGG pathway mauu00290
Organism: Mycolicibacterium aurum (Prokaryotes > Bacteria > Actinomycetota > Mycolicibacterium)
Genes are placed on KEGG's reference pathway by orthology. The organism may not use every step.
Class: Metabolism > Amino acid metabolism

[Valine/isoleucine biosynthesis, pyruvate => valine / 2-oxobutanoate => isoleucine (module M00019, complete in this genome)]
Step 1: Pyruvate => (S)-2-Acetolactate. (S)-2-Acetolactate + CO2 <=> 2 Pyruvate (R00226, EC 2.2.1.6). Catalysed by acetolactate synthase I/II/III large subunit: ilvB (NCTC10437_00161), ilvB1 (NCTC10437_01973), budB (NCTC10437_02197), oxc (NCTC10437_04671), mdlC_2 (NCTC10437_04975); acetolactate synthase I/III small subunit: ilvH (NCTC10437_01974).
Step 2: (S)-2-Acetolactate <=> 3-Hydroxy-3-methyl-2-oxobutanoic acid (R05071, EC 1.1.1.86). Catalysed by ketol-acid reductoisomerase: ilvC (NCTC10437_01975).
Step 3: 3-Hydroxy-3-methyl-2-oxobutanoic acid <=> (R)-2,3-Dihydroxy-3-methylbutanoate. (R)-2,3-Dihydroxy-3-methylbutanoate + NADP+ <=> 3-Hydroxy-3-methyl-2-oxobutanoic acid + NADPH + H+ (R04440, EC 1.1.1.86). Catalysed by ketol-acid reductoisomerase: ilvC.
  Alternative to steps 2-3: (S)-2-Acetolactate => (R)-2,3-Dihydroxy-3-methylbutanoate. (R)-2,3-Dihydroxy-3-methylbutanoate + NADP+ <=> (S)-2-Acetolactate + NADPH + H+ (R04439, EC 1.1.1.86). Catalysed by ketol-acid reductoisomerase: ilvC.
Step 4: (R)-2,3-Dihydroxy-3-methylbutanoate => 3-Methyl-2-oxobutanoic acid. (R)-2,3-Dihydroxy-3-methylbutanoate <=> 3-Methyl-2-oxobutanoic acid + H2O (R04441, EC 4.2.1.9). Catalysed by dihydroxy-acid dehydratase: ilvD_1 (NCTC10437_00189).
Step 5: 3-Methyl-2-oxobutanoic acid => L-Valine. L-Valine + 2-Oxoglutarate <=> 3-Methyl-2-oxobutanoic acid + L-Glutamate (R01214, EC 2.6.1.42). Catalysed by branched-chain amino acid aminotransferase: ilvE_1 (NCTC10437_03459), ilvE_2 (NCTC10437_04246).
Step 6: New starting compound: 2-Oxobutanoate => (S)-2-Aceto-2-hydroxybutanoate. Pyruvate + 2-Oxobutanoate <=> (S)-2-Aceto-2-hydroxybutanoate + CO2 (R08648, EC 2.2.1.6). Catalysed by acetolactate synthase I/II/III large subunit: ilvB, ilvB1, budB, oxc, mdlC_2; acetolactate synthase I/III small subunit: ilvH.
Step 7: (S)-2-Aceto-2-hydroxybutanoate <=> (R)-3-Hydroxy-3-methyl-2-oxopentanoate (R05069, EC 1.1.1.86). Catalysed by ketol-acid reductoisomerase: ilvC.
Step 8: (R)-3-Hydroxy-3-methyl-2-oxopentanoate <=> (R)-2,3-Dihydroxy-3-methylpentanoate. (R)-2,3-Dihydroxy-3-methylpentanoate + NADP+ <=> (R)-3-Hydroxy-3-methyl-2-oxopentanoate + NADPH + H+ (R05068, EC 1.1.1.86). Catalysed by ketol-acid reductoisomerase: ilvC.
Step 9: (R)-2,3-Dihydroxy-3-methylpentanoate => (S)-3-Methyl-2-oxopentanoic acid. (R)-2,3-Dihydroxy-3-methylpentanoate <=> (S)-3-Methyl-2-oxopentanoic acid + H2O (R05070, EC 4.2.1.9). Catalysed by dihydroxy-acid dehydratase: ilvD_1.
Step 10: (S)-3-Methyl-2-oxopentanoic acid => L-Isoleucine. L-Isoleucine + 2-Oxoglutarate <=> (S)-3-Methyl-2-oxopentanoic acid + L-Glutamate (R02199, EC 2.6.1.42). Catalysed by branched-chain amino acid aminotransferase: ilvE_1, ilvE_2.

[Leucine biosynthesis, 2-oxoisovalerate => 2-oxoisocaproate (module M00432, complete in this genome)]
Step 1: 3-Methyl-2-oxobutanoic acid + Acetyl-CoA => alpha-Isopropylmalate. alpha-Isopropylmalate + CoA <=> Acetyl-CoA + 3-Methyl-2-oxobutanoic acid + H2O (R01213, EC 2.3.3.13). Catalysed by 2-isopropylmalate synthase: leuA (NCTC10437_05256).
Step 2: alpha-Isopropylmalate <=> (2R,3S)-3-Isopropylmalate. alpha-Isopropylmalate <=> 2-Isopropylmaleate + H2O (R03968, EC 4.2.1.33). Catalysed by 3-isopropylmalate/(R)-2-methylmalate dehydratase large subunit: leuC (NCTC10437_01988); 3-isopropylmalate/(R)-2-methylmalate dehydratase small subunit: leuD (NCTC10437_01989). Then: (2R,3S)-3-Isopropylmalate <=> 2-Isopropylmaleate + H2O (R04001, EC 4.2.1.33). Catalysed by 3-isopropylmalate/(R)-2-methylmalate dehydratase large subunit: leuC; 3-isopropylmalate/(R)-2-methylmalate dehydratase small subunit: leuD.
Step 3: (2R,3S)-3-Isopropylmalate => 4-Methyl-2-oxopentanoate. (2R,3S)-3-Isopropylmalate + NAD+ <=> (2S)-2-Isopropyl-3-oxosuccinate + NADH + H+ (R04426, EC 1.1.1.85). Catalysed by 3-isopropylmalate dehydrogenase: leuB (NCTC10437_01980). Then: 4-Methyl-2-oxopentanoate + CO2 <=> (2S)-2-Isopropyl-3-oxosuccinate (R01652). Non-enzymatic.

[Isoleucine biosynthesis, pyruvate => 2-oxobutanoate (module M00535, partly present)]
Step 1: Pyruvate => (R)-2-Methylmalate. Reaction R07399. No gene is listed for this step.
Step 2: (R)-2-Methylmalate => 2-Methylmaleate. (R)-2-Methylmalate <=> 2-Methylmaleate + H2O (R03896, EC 4.2.1.35). Catalysed by 3-isopropylmalate/(R)-2-methylmalate dehydratase large subunit: leuC; 3-isopropylmalate/(R)-2-methylmalate dehydratase small subunit: leuD.
Step 3: 2-Methylmaleate => D-erythro-3-Methylmalate. 2-Methylmaleate + H2O <=> D-erythro-3-Methylmalate (R03898, EC 4.2.1.35). Catalysed by 3-isopropylmalate/(R)-2-methylmalate dehydratase large subunit: leuC; 3-isopropylmalate/(R)-2-methylmalate dehydratase small subunit: leuD.
Step 4: D-erythro-3-Methylmalate => 2-Oxobutanoate. 2-Oxobutanoate + CO2 + NADH + H+ <=> D-erythro-3-Methylmalate + NAD+ (R00994, EC 1.1.1.85). Catalysed by 3-isopropylmalate dehydrogenase: leuB.

[Further reactions]
  L-Threonine => 2-Oxobutanoate. L-Threonine <=> 2-Oxobutanoate + Ammonia (R00996, EC 4.3.1.19). Catalysed by threonine dehydratase: ilvA (NCTC10437_02629), tdcB (NCTC10437_02916).
  3-Methyl-2-oxobutanoic acid <=> L-Valine. L-Valine + Pyruvate <=> 3-Methyl-2-oxobutanoic acid + L-Alanine (R01215, EC 2.6.1.66). Catalysed by alanine-synthesizing transaminase: NCTC10437_00448.
  L-Leucine <=> 4-Methyl-2-oxopentanoate. L-Leucine + 2-Oxoglutarate <=> 4-Methyl-2-oxopentanoate + L-Glutamate (R01090, EC 2.6.1.42). Catalysed by branched-chain amino acid aminotransferase: ilvE_1, ilvE_2.

[Modules complete in this genome]
  Valine/isoleucine biosynthesis, pyruvate => valine / 2-oxobutanoate => isoleucine (M00019)
  Isoleucine biosynthesis, threonine => 2-oxobutanoate => isoleucine (M00570)
  Leucine biosynthesis, 2-oxoisovalerate => 2-oxoisocaproate (M00432)
